Organism: Mycobacterium hiberniae. Proteins placed by automatic annotation (unreviewed entries).

Other members. Genes: acpM (MHIB_10850, A0A7I7X1H2), pks10_2 (MHIB_27380, A0A7I7X4Q0), MHIB_35410 (A0A7I7X890)

Pathway: fatty acid biosynthesis (lipid metabolism) in Mycobacterium hiberniae.
